L-serine biosynthesis in Leptospira perdikensis

Class: Amino-acid biosynthesis. Proteins placed by automatic annotation (unreviewed entries).

Sub-pathway: L-serine from 3-phospho-D-glycerate
Step 1 of 3: phosphoglycerate dehydrogenase (EC 1.1.1.95); 2-oxoglutarate reductase (EC 1.1.1.399). Genes: EHQ49_13355 (A0A4R9JDM5)
  (2R)-3-phosphoglycerate + NAD(+) = 3-phosphooxypyruvate + NADH + H(+) [RHEA:12641]
  (R)-2-hydroxyglutarate + NAD(+) = 2-oxoglutarate + NADH + H(+) [RHEA:49612]
Step 2 of 3: phosphoserine transaminase (EC 2.6.1.52). Genes: serC (EHQ49_08945, A0A4R9JII0)
  O-phospho-L-serine + 2-oxoglutarate = 3-phosphooxypyruvate + L-glutamate [RHEA:14329]
  4-(phosphooxy)-L-threonine + 2-oxoglutarate = (R)-3-hydroxy-2-oxo-4-phosphooxybutanoate + L-glutamate [RHEA:16573]
Step 3 of 3: phosphoserine phosphatase (EC 3.1.3.3). Genes: serB (EHQ49_05850, A0A4R9JJV3)
  O-phospho-L-serine + H2O = L-serine + phosphate [RHEA:21208]
  O-phospho-D-serine + H2O = D-serine + phosphate [RHEA:24873]
